Pathway: Selenocompound metabolism - Auricularia subglabra
KEGG pathway adl00450
Organism: Auricularia subglabra (Eukaryotes > Fungi > Basidiomycetes > Agaricomycetes)
Genes are placed on KEGG's reference pathway by orthology. The organism may not use every step.
Class: Metabolism > Metabolism of other amino acids

## Reactions
* Selenate => Adenylyl selenate. ATP + Selenate <=> Diphosphate + Adenylyl selenate (R04929, EC 2.7.7.4). Catalysed by sulfate adenylyltransferase: AURDEDRAFT_111222.
* Se-Methyl-L-selenocysteine => Methaneselenol. Se-Methyl-L-selenocysteine + H2O <=> Pyruvate + Ammonia + Methaneselenol (R09366, EC 4.4.1.1). Catalysed by cystathionine gamma-lyase: AURDEDRAFT_111724.
* L-Selenocysteine => L-Selenocystathionine. O-Phosphorylhomoserine + L-Selenocysteine <=> L-Selenocystathionine + Orthophosphate (R04944, EC 2.5.1.48). Catalysed by cystathionine gamma-synthase: AURDEDRAFT_111815, AURDEDRAFT_133175, AURDEDRAFT_156602, AURDEDRAFT_164075, AURDEDRAFT_164076, AURDEDRAFT_164078, AURDEDRAFT_181927, AURDEDRAFT_93155.
* Selenohomocysteine => L-Selenomethionine. Selenohomocysteine + 5-Methyltetrahydropteroyltri-L-glutamate <=> L-Selenomethionine + Tetrahydropteroyltri-L-glutamate (R09365, EC 2.1.1.14). Catalysed by 5-methyltetrahydropteroyltriglutamate--homocysteine methyltransferase: AURDEDRAFT_113013.
* L-Selenomethionine => Methaneselenol. L-Selenomethionine + H2O <=> Methaneselenol + Ammonia + 2-Oxobutanoate (R04770, EC 4.4.1.1). Catalysed by cystathionine gamma-lyase: AURDEDRAFT_111724.
* L-Selenomethionine => Selenomethionyl-tRNA(Met). ATP + L-Selenomethionine + tRNA(Met) <=> AMP + Diphosphate + Selenomethionyl-tRNA(Met) (R04773, EC 6.1.1.10). Catalysed by methionyl-tRNA synthetase: AURDEDRAFT_150684.
* L-Selenocysteine => L-Selenocystathionine. O-Succinyl-L-homoserine + L-Selenocysteine <=> L-Selenocystathionine + Succinate (R04946, EC 2.5.1.48). Catalysed by cystathionine gamma-synthase: AURDEDRAFT_111815, AURDEDRAFT_133175, AURDEDRAFT_156602, AURDEDRAFT_164075, AURDEDRAFT_164076, AURDEDRAFT_164078, AURDEDRAFT_181927, AURDEDRAFT_93155.
* Selenite => Hydrogen selenide. Hydrogen selenide + 3 NADP+ + 3 H2O <=> Selenite + 3 NADPH + 5 H+ (R03596, EC 1.8.1.9). Catalysed by thioredoxin reductase (NADPH): AURDEDRAFT_111976.
* Methylselenic acid => Methaneselenol. 2 NADPH + 2 H+ + Methylselenic acid <=> 2 NADP+ + 2 H2O + Methaneselenol (R09372, EC 1.8.1.9). Catalysed by thioredoxin reductase (NADPH): AURDEDRAFT_111976.
